Pathway: Valine, leucine and isoleucine degradation - Crinalium epipsammum
KEGG pathway cep00280
Organism: Crinalium epipsammum (Prokaryotes > Bacteria > Cyanobacteriota > Crinalium)
The steps and any description are KEGG's general ones. This genome's genes are matched to them by orthology.
Class: Metabolism > Amino acid metabolism

Reactions:
- L-Leucine <=> 4-Methyl-2-oxopentanoate. L-Leucine + 2-Oxoglutarate <=> 4-Methyl-2-oxopentanoate + L-Glutamate (R01090, EC 2.6.1.42). Catalysed by branched-chain amino acid aminotransferase: Cri9333_3337.
- Enzyme N6-(dihydrolipoyl)lysine => Enzyme N6-(lipoyl)lysine. Enzyme N6-(dihydrolipoyl)lysine + NAD+ <=> Enzyme N6-(lipoyl)lysine + NADH + H+ (R07618, EC 1.8.1.4). Catalysed by dihydrolipoyl dehydrogenase: Cri9333_3573.
- Acetyl-CoA <=> Acetoacetyl-CoA. 2 Acetyl-CoA <=> CoA + Acetoacetyl-CoA (R00238, EC 2.3.1.9). Catalysed by acetyl-CoA C-acetyltransferase: Cri9333_1485.
- (S)-3-Hydroxyisobutyrate <=> (S)-Methylmalonate semialdehyde. (S)-3-Hydroxyisobutyrate + NAD+ <=> (S)-Methylmalonate semialdehyde + NADH + H+ (R05066, EC 1.1.1.31). Catalysed by 3-hydroxyisobutyrate dehydrogenase: Cri9333_3881.
- (S)-Methylmalonate semialdehyde => Methylmalonate. (S)-Methylmalonate semialdehyde + NAD+ + H2O <=> Methylmalonate + NADH + H+ (R03869, EC 1.2.1.3). Catalysed by aldehyde dehydrogenase (NAD+): Cri9333_2452.
- L-Valine <=> 3-Methyl-2-oxobutanoic acid. L-Valine + 2-Oxoglutarate <=> 3-Methyl-2-oxobutanoic acid + L-Glutamate (R01214, EC 2.6.1.42). Catalysed by branched-chain amino acid aminotransferase: Cri9333_3337.
- L-Isoleucine <=> (S)-3-Methyl-2-oxopentanoic acid. L-Isoleucine + 2-Oxoglutarate <=> (S)-3-Methyl-2-oxopentanoic acid + L-Glutamate (R02199, EC 2.6.1.42). Catalysed by branched-chain amino acid aminotransferase: Cri9333_3337.
